MapMan bin: Protein biosynthesis > organelle machinery > plastidial ribosome > small ribosomal subunit proteome > component psRPS11
Species: Gossypium hirsutum
Database: MapMan bin assignment (PLAZA 5.0)
Identifier: 17.7.2.2.11
Parent bin: Protein biosynthesis > organelle machinery > plastidial ribosome > small ribosomal subunit proteome

Genes assigned to this bin (7):
- Gohir.1Z050234
- Gohir.A05G086300
- Gohir.A05G326932
- Gohir.A05G396500
- Gohir.A12G025000
- Gohir.D01G102112
- Gohir.D08G155850
